KBase model GCF_001578105.1: Glycerolipid metabolism
Organism: Martelella sp. AD-3
5 reactions and 22 genes.
The model file names no subsystems; reactions are grouped by the subsystem or pathway that their identifiers have in BiGG, VMH, KEGG or MetaCyc, so a group may be only a fragment of its pathway.

1. glycerol:NAD+ 2-oxidoreductase (rxn00762_c0), EC 1.1.1.6
   NAD + Glycerol <-> NADH + H+ + Glycerone  (cytosol)
   Genes: AZF01_RS00295 and AZF01_RS14605
   KEGG R01034

2. ATP:glycerone phosphotransferase (rxn00744_c0), EC 2.7.1.29
   ATP + Glycerone <-> ADP + H+ + Glycerone-phosphate  (cytosol)
   Genes: AZF01_RS07235 or (AZF01_RS08455 and AZF01_RS17195) or AZF01_RS17190
   KEGG R01011

3. ATP:glycerol 3-phosphotransferase (rxn00615_c0), EC 2.7.1.30
   ATP + Glycerol <-> ADP + H+ + Glycerol-3-phosphate  (cytosol)
   Genes: AZF01_RS15420 and AZF01_RS03710
   KEGG R00847

4. Glycerol:NAD+ oxidoreductase (rxn00763_c0), EC 1.1.1.-, 1.1.1.1, 1.1.1.21
   NAD + Glycerol <-> NADH + H+ + D-Glyceraldehyde  (cytosol)
   Genes: AZF01_RS17950 and AZF01_RS08650 and AZF01_RS06285 and AZF01_RS01070 and AZF01_RS21745 and AZF01_RS22080
   KEGG R01036

5. D-Glyceraldehyde:NAD+ oxidoreductase (rxn01286_c0), EC 1.2.1.3
   H2O + NAD + D-Glyceraldehyde -> NADH + 2 H+ + Glycerate  (cytosol)
   Genes: AZF01_RS14455 and AZF01_RS03355 and AZF01_RS07225 and AZF01_RS21445 and AZF01_RS06280 and AZF01_RS19840 and AZF01_RS01785 and AZF01_RS10270
   KEGG R01752